MapMan bin: Cell cycle organisation > mitosis and meiosis > meiotic recombination > meiotic crossover > class I interference-sensitive crossover pathway > SHOC1-PTD heterodimer
Species: Elaeis guineensis
Database: MapMan bin assignment (PLAZA 5.0)
Identifier: 13.3.5.5.1.4
Parent bin: Cell cycle organisation > mitosis and meiosis > meiotic recombination > meiotic crossover > class I interference-sensitive crossover pathway
Child terms with annotated genes: Cell cycle organisation > mitosis and meiosis > meiotic recombination > meiotic crossover > class I interference-sensitive crossover pathway > SHOC1-PTD heterodimer > component PTD (1); Cell cycle organisation > mitosis and meiosis > meiotic recombination > meiotic crossover > class I interference-sensitive crossover pathway > SHOC1-PTD heterodimer > endonuclease component SHOC1/ZIP2 (1)

Cell cycle organisation > mitosis and meiosis > meiotic recombination > meiotic crossover > class I interference-sensitive crossover pathway > SHOC1-PTD heterodimer > component PTD (1):
p5.00_sc00105_p0046

Cell cycle organisation > mitosis and meiosis > meiotic recombination > meiotic crossover > class I interference-sensitive crossover pathway > SHOC1-PTD heterodimer > endonuclease component SHOC1/ZIP2 (1):
- p5.00_sc00226_p0011
